Zymoseptoria_brevis_gca_000966595.ASM96659v1-M-810.5470989025257 (icakin/zt-temperature-prothioconazole): genome-scale metabolic model of Zymoseptoria brevis
File Zymoseptoria_brevis_gca_000966595.ASM96659v1-M-810.5470989025257.sbml in the GitHub repository icakin/zt-temperature-prothioconazole.
Metabolic model of Zymoseptoria_brevis_gca_000966595.ASM96659v1-M. This model was reconstructed with CarveMe for Fungi.

The model has 1453 reactions, 1197 metabolites and 479 genes. Metabolites by compartment: cytosol 613, mitochondrion 248, peroxisome 195, endoplasmic reticulum 65, extracellular 58, lipid particle 14, nucleus 4.
The model file names no subsystems; reactions are grouped by the subsystem or pathway that their identifiers have in BiGG, VMH, KEGG or MetaCyc, so a group may be only a fragment of its pathway.

Subsystems (reactions, genes):
- Reactions with no subsystem: 367, 135
- Transport: 210, 5
- Fatty acid elongation: 146, 5
- Exchange and demand reactions: 60, 0
- Pyrimidine metabolism: 51, 18
- Purine metabolism: 50, 31
- Fatty acid biosynthesis: 27, 5
- Glycerophospholipid metabolism: 27, 20
- Glycine, serine and threonine metabolism: 24, 23
- Sphingolipid metabolism: 24, 9
- oleate beta-oxidation (isomerase-dependent, yeast): 23, 2
- Glycolysis / Gluconeogenesis: 20, 20
- Cysteine and methionine metabolism: 20, 21
- Arginine and proline metabolism: 19, 19
- Aminoacyl-tRNA biosynthesis: 19, 21
- Steroid biosynthesis: 16, 12
- Phenylalanine, tyrosine and tryptophan biosynthesis: 16, 9
- Alanine, aspartate and glutamate metabolism: 16, 15
- fatty acid elongation -- saturated: 14, 4
- Glycerolipid metabolism: 13, 19
- Pentose phosphate pathway: 13, 13
- Fructose and mannose metabolism: 12, 13
- Porphyrin and chlorophyll metabolism: 12, 11
- Citrate cycle (TCA cycle): 11, 12
- One carbon pool by folate: 11, 7
- Phenylalanine metabolism: 10, 15
- Carotenoid biosynthesis: 10, 6
- Nicotinate and nicotinamide metabolism: 10, 9
- Fatty Acid Degradation: 9, 7
- Pantothenate and CoA biosynthesis: 9, 8
- Galactose metabolism: 9, 6
- Inositol phosphate metabolism: 9, 9
- Biotin metabolism: 8, 5
- Terpenoid backbone biosynthesis: 8, 8
- Pyruvate metabolism: 8, 4
- Glutathione metabolism: 8, 5
- Thiamine metabolism: 8, 6
- Folate biosynthesis: 8, 8
- Ubiquinone and other terpenoid-quinone biosynthesis: 7, 6
- Nitrogen metabolism: 7, 3
- Histidine metabolism: 7, 6
- Riboflavin metabolism: 6, 4
- Valine, leucine and isoleucine biosynthesis: 6, 7
- Amino sugar and nucleotide sugar metabolism: 6, 6
- Glyoxylate and dicarboxylate metabolism: 5, 6
- Biosynthesis of unsaturated fatty acids: 5, 1
- beta-Alanine metabolism: 5, 9
- Starch and sucrose metabolism: 5, 4
- Methane metabolism: 4, 4
- Tyrosine metabolism: 4, 7
- Lysine biosynthesis: 4, 4
- Butanoate metabolism: 3, 3
- Sulfur metabolism: 3, 3
- Carbon fixation in photosynthetic organisms: 3, 3
- Valine, leucine and isoleucine degradation: 3, 2
- Streptomycin biosynthesis: 3, 2
- superpathway of ergosterol biosynthesis I: 2, 1
- Linoleic acid metabolism: 2, 1
- Retinol metabolism: 2, 0
- (aminomethyl)phosphonate degradation: 2, 1
- ethylene glycol biosynthesis (engineered): 1, 3
- formaldehyde oxidation II (glutathione-dependent): 1, 1
- heterolactic fermentation: 1, 2
- superpathway of branched chain amino acid biosynthesis: 1, 1
- Ascorbate and aldarate metabolism: 1, 1
- Naphthalene degradation: 1, 0
- Dioxin degradation: 1, 4
- pyruvate fermentation to acetate and lactate I: 1, 1
- superpathway of cytosolic glycolysis (plants), pyruvate dehydrogenase and TCA cycle: 1, 1
- guaiacol biosynthesis: 1, 1
- Synthesis and degradation of ketone bodies: 1, 1
- N-Glycan biosynthesis: 1, 1
- Tryptophan metabolism: 1, 1
- sedoheptulose bisphosphate bypass: 1, 1
- inositol diphosphates biosynthesis: 1, 1
- Pentose and glucuronate interconversions: 1, 1
- Ether lipid metabolism: 1, 1
- NAD/NADH phosphorylation and dephosphorylation: 1, 0
- superpathway of chorismate metabolism: 1, 1
- pyruvate fermentation to ethanol II: 1, 1
- pyruvate fermentation to acetoin III: 1, 1
- Benzoate degradation: 1, 1
- Vitamin B6 metabolism: 1, 1
- formaldehyde assimilation I (serine pathway): 1, 0

Biomass reaction BIOMASS - artificial: 0.253 (1->3)-beta-D-glucan 1 g [cytosol] + 0.048 ash 1 g [cytosol] + 60 ATP(4-) [cytosol] + 0.01 chitin 1 g [cytosol] + 0.005 DNA 1 g [cytosol] + 0.1 glycogen 1 g [cytosol] + 60 water [cytosol] + 0.07 mannan 1 g [cytosol] + 0.04 phospholipid 1 g [cytosol] + 0.4 protein [cytosol] + 0.058 RNA 1 g [cytosol] + 0.001 sterol [endoplasmic reticulum] + 0.015 Trehalose 1 g [cytosol] + 0.0001 ferricytochrome c [cytosol] + 0.0001 ferrocytochrome c [cytosol] + 0.0001 retinoate [cytosol] + 0.0001 thiamine(+) triphosphate(4-) [cytosol] + 0.0001 riboflavin(1-) [cytosol] + 0.0001 biotinate [cytosol] + 0.0001 ubiquinone-6 [mitochondrion] + 0.0001 coenzyme A(4-) [cytosol] + 0.0001 (6S)-5,6,7,8-tetrahydrofolate [cytosol] => 60 ADP(3-) [cytosol] + biomass 1 gDCW [cytosol] + 60 H+ [cytosol] + 60 hydrogenphosphate [cytosol]